# Fatty acid biosynthesis - Myxococcus landrumensis
KEGG pathway mlan00061
Organism: Myxococcus landrumensis (Prokaryotes > Bacteria > Myxococcota > Myxococcus)
Derived from the reference map by orthology, which does not show that the pathway is active here.
Only part of this genome's gene assignments is listed here.
Class: Metabolism > Lipid metabolism

Reactions
  (3R)-3-Hydroxybutanoyl-[acyl-carrier protein] <=> But-2-enoyl-[acyl-carrier protein]. (3R)-3-Hydroxybutanoyl-[acyl-carrier protein] <=> But-2-enoyl-[acyl-carrier protein] + H2O (R04428, EC 4.2.1.59). Catalysed by 3-hydroxyacyl-[acyl-carrier-protein] dehydratase: fabZ (JY572_00715).
  (3R)-3-Hydroxyhexanoyl-[acyl-carrier protein] <=> trans-Hex-2-enoyl-[acp]. (3R)-3-Hydroxyhexanoyl-[acyl-carrier protein] <=> trans-Hex-2-enoyl-[acp] + H2O (R04954, EC 4.2.1.59). Catalysed by 3-hydroxyacyl-[acyl-carrier-protein] dehydratase: fabZ.
  (3R)-3-Hydroxyoctanoyl-[acyl-carrier protein] <=> trans-Oct-2-enoyl-[acp]. (3R)-3-Hydroxyoctanoyl-[acyl-carrier protein] <=> trans-Oct-2-enoyl-[acp] + H2O (R04537, EC 4.2.1.59). Catalysed by 3-hydroxyacyl-[acyl-carrier-protein] dehydratase: fabZ.
  (3R)-3-Hydroxydecanoyl-[acyl-carrier protein] <=> trans-Dec-2-enoyl-[acp]. (3R)-3-Hydroxydecanoyl-[acyl-carrier protein] <=> trans-Dec-2-enoyl-[acp] + H2O (R04535, EC 4.2.1.59). Catalysed by 3-hydroxyacyl-[acyl-carrier-protein] dehydratase: fabZ.
  (3R)-3-Hydroxydodecanoyl-[acyl-carrier protein] <=> trans-Dodec-2-enoyl-[acp]. (3R)-3-Hydroxydodecanoyl-[acyl-carrier protein] <=> trans-Dodec-2-enoyl-[acp] + H2O (R04965, EC 4.2.1.59). Catalysed by 3-hydroxyacyl-[acyl-carrier-protein] dehydratase: fabZ.
  (3R)-3-Hydroxytetradecanoyl-[acyl-carrier protein] <=> trans-Tetradec-2-enoyl-[acp]. (3R)-3-Hydroxytetradecanoyl-[acyl-carrier protein] <=> trans-Tetradec-2-enoyl-[acp] + H2O (R04568, EC 4.2.1.59). Catalysed by 3-hydroxyacyl-[acyl-carrier-protein] dehydratase: fabZ.
  (3R)-3-Hydroxypalmitoyl-[acyl-carrier protein] <=> trans-Hexadec-2-enoyl-[acp]. (3R)-3-Hydroxypalmitoyl-[acyl-carrier protein] <=> trans-Hexadec-2-enoyl-[acp] + H2O (R04544, EC 4.2.1.59). Catalysed by 3-hydroxyacyl-[acyl-carrier-protein] dehydratase: fabZ.
  Acetyl-CoA <=> Malonyl-CoA. ATP + Acetyl-CoA + HCO3- <=> ADP + Orthophosphate + Malonyl-CoA (R00742, EC 6.4.1.2). Catalysed by acetyl-CoA carboxylase, biotin carboxylase subunit: JY572_36085; acetyl-CoA carboxylase carboxyl transferase subunit beta: JY572_10885.
  Malonyl-CoA => Malonyl-[acyl-carrier protein]. Malonyl-CoA + Acyl-carrier protein <=> CoA + Malonyl-[acyl-carrier protein] (R01626, EC 2.3.1.39). Catalysed by [acyl-carrier-protein] S-malonyltransferase: fabD (JY572_00480), fabD (JY572_02840).
  Hexadecanoic acid => Palmitoyl-CoA. ATP + Hexadecanoic acid + CoA <=> AMP + Palmitoyl-CoA + Diphosphate (R01280, EC 6.2.1.3). Catalysed by long-chain-fatty-acid---CoA ligase: JY572_04510.
  (3R)-3-Hydroxyacyl-[acyl-carrier protein] <=> trans-2,3-Dehydroacyl-[acyl-carrier protein]. (3R)-3-Hydroxyacyl-[acyl-carrier protein] <=> trans-2,3-Dehydroacyl-[acyl-carrier protein] + H2O (R10208, EC 4.2.1.59). Catalysed by 3-hydroxyacyl-[acyl-carrier-protein] dehydratase: fabZ.
  (3R)-3-Hydroxyoctadecanoyl-[acyl-carrier protein] <=> (2E)-Octadecenoyl-[acp]. (3R)-3-Hydroxyoctadecanoyl-[acyl-carrier protein] <=> (2E)-Octadecenoyl-[acp] + H2O (R07764, EC 2.3.1.-, 4.2.1.-). Catalysed by 3-hydroxyacyl-[acyl-carrier-protein] dehydratase: fabZ.
  Long-chain fatty acid => Long-chain acyl-CoA. ATP + Long-chain fatty acid + CoA <=> AMP + Diphosphate + Long-chain acyl-CoA (R00390, EC 6.2.1.3). Catalysed by long-chain-fatty-acid---CoA ligase: JY572_04510.

Modules complete in this genome
  beta-Oxidation, acyl-CoA synthesis (M00086)
